A KEGG organism pathway
Organism: Zygotorulaspora mrakii (Eukaryotes > Fungi > Ascomycetes > Saccharomycetes)
Projected from a reference pathway through KEGG orthologs, so not all of it need apply to this organism.
Only part of this genome's gene assignments is listed here.

[Reactions]
- Urea => Urea-1-carboxylate. ATP + Urea + HCO3- <=> ADP + Orthophosphate + Urea-1-carboxylate (R00774, EC 6.3.4.6). Catalysed by urea carboxylase / allophanate hydrolase: HG535_0A07880.
- Urea-1-carboxylate => CO2. Urea-1-carboxylate + H2O <=> 2 CO2 + 2 Ammonia (R00005, EC 3.5.1.54). Catalysed by urea carboxylase / allophanate hydrolase: HG535_0A07880.

The pathway described above: Atrazine degradation - Zygotorulaspora mrakii
KEGG pathway zmk00791
Class: Metabolism > Xenobiotics biodegradation and metabolism
